Organism: Nostoc minutum NIES-26. Proteins placed by automatic annotation (unreviewed entries).

Member: anhydro-N-acetylmuramic acid kinase (EC 2.7.1.170). Genes: anmK (A6770_25250, A0A367QWE9)
  1,6-anhydro-N-acetyl-beta-muramate + ATP + H2O = N-acetyl-D-muramate 6-phosphate + ADP + H(+) [RHEA:24952]

Pathway: peptidoglycan recycling (cell wall biogenesis) in Nostoc minutum NIES-26.
